One subsystem of EMBL GEMs Amycolatopsis japonica MG417 CF17, a genome-scale metabolic model of Amycolatopsis japonica MG417 CF17: 13 reactions and 15 genes.
The model file names no subsystems; reactions are grouped by the subsystem or pathway that their identifiers have in BiGG, VMH, KEGG or MetaCyc, so a group may be only a fragment of its pathway.

- NAD+ + Benzyl alcohol ⇌ H+ + NADH + Benzaldehyde in the cytosol. Benzyl alcohol dehydrogenase (EC 1.1.1.90), encoded by WP_038522656.1 or AJAP_RS28120 [WP_083649936_1].
- H2O + NAD+ + Benzaldehyde → 2 H+ + NADH + Benzoate in the cytosol. Benzaldehyde dehydrogenase (EC 1.2.1.29), encoded by AJAP_RS34470 [WP_038519319_1] or AJAP_RS35340 [WP_038519671_1].
- ATP + CoA + 4 H+ + Benzoate → AMP + Diphosphate + Benzoyl-CoA in the cytosol. Benzoate CoA ligase (EC 6.2.1.25), encoded by AJAP_RS02005 [WP_038507759_1].
- 4 H+ + Succinyl-CoA + Benzoate ⇌ Succinate + Benzoyl-CoA in the cytosol. Succinyl:benzoate CoA transferase, encoded by AJAP_RS18070 [WP_038513198_1].
- Succinyl-CoA + Benzylsuccinate ⇌ Succinate + Benzylsuccinyl-CoA in the cytosol. Benzylsuccinate CoA-transferase (EC 2.8.3.15), encoded by AJAP_RS12100 [WP_038510754_1] and AJAP_RS28295 [WP_038516912_1].
- 4-Hydroxybenzoate + Succinyl-CoA ⇌ Succinate + 4 hydroxybenoyl CoA in the cytosol. Succinyl:4-hydroxybenzoate CoA transferase, encoded by AJAP_RS18070 [WP_038513198_1].
- 6 H+ + 4 hydroxybenoyl CoA + Ferredoxin (reduced form 4:2) → H2O + Benzoyl-CoA + Ferredoxin (oxidized form 4:2) in the cytosol. 4-hydroxybenzoylCoA reducatse, encoded by AJAP_RS09545 [WP_037342278_1] and AJAP_RS06525 [WP_038509023_1] and AJAP_RS19280 [WP_038513652_1].
- FADH2 + E-Phenylitaconyl-CoA → FAD + Benzylsuccinyl-CoA in the cytosol. Benzylsuccinyl-CoA dehydrogenase, encoded by AJAP_RS03085 [WP_037347957_1].
- Fumarate + Toluene ⇌ Benzylsuccinate in the cytosol. Benzylsuccinate synthase (EC 4.1.99.11), no gene assigned.
- H2O + E-Phenylitaconyl-CoA ⇌ (Hydroxymethylphenyl)succinyl-CoA in the cytosol. Phenylitaconyl-CoA hydratase (EC 4.2.1.-), encoded by dpgD [WP_037346444_1].
- NAD+ + (Hydroxymethylphenyl)succinyl-CoA ⇌ H+ + NADH + O-Succinylbenzoyl-CoA in the cytosol. 2-[hydroxy(phenyl)methyl]-succinyl-CoA dehydrogenase, encoded by AJAP_RS04355 [WP_037340779_1] and AJAP_RS09110 [WP_038509646_1].
- H2O + NAD+ + 4-Hydroxybenzaldehyde → 4-Hydroxybenzoate + 2 H+ + NADH in the cytosol. VNDH 2 (EC 1.2.1.64), encoded by AJAP_RS35340 [WP_038519671_1].
- 4-Hydroxybenzoate + ATP + CoA → AMP + Diphosphate + 4 hydroxybenoyl CoA in the cytosol. 4-hydroxybenzoate--coenzyme A ligase (EC 6.2.1.27), encoded by AJAP_RS02005 [WP_038507759_1].

Genes: AJAP_RS09545, AJAP_RS06525, AJAP_RS19280, AJAP_RS02005, WP_038522656.1, AJAP_RS28120, AJAP_RS34470, AJAP_RS35340, AJAP_RS03085, AJAP_RS12100, AJAP_RS28295, AJAP_RS04355, AJAP_RS09110, dpgD, AJAP_RS18070

Subsystem: Aromatic Compound degradation